# Coenzyme metabolism > coenzyme A biosynthesis > pantothenate biosynthesis

Organism: Ceratophyllum demersum
Source: MapMan bin assignment (PLAZA 5.0)

Coenzyme metabolism > coenzyme A biosynthesis > pantothenate biosynthesis > ketopantoate hydroxymethyltransferase (1):
CDE11G0110

Coenzyme metabolism > coenzyme A biosynthesis > pantothenate biosynthesis > pantoate:beta-alanine ligase (1):
- CDE01G0096

Identifier: 7.4.1
Parent bin: Coenzyme metabolism > coenzyme A biosynthesis
Child terms with annotated genes: Coenzyme metabolism > coenzyme A biosynthesis > pantothenate biosynthesis > ketopantoate hydroxymethyltransferase (1); Coenzyme metabolism > coenzyme A biosynthesis > pantothenate biosynthesis > pantoate:beta-alanine ligase (1)
